Isomerases: intramolecular transferases (EC 5.4) in the metabolic network seed_Opt71421_1 of Haemophilus influenzae (strain ATCC 51907 / DSM 11121 / KW20 / Rd)

- chorismate hydroxymutase (rxn01258): chorismate <=> isochorismate [cytoplasm]. Genes: peg.267. EC 5.4.4.2
- 2-Phospho-D-glycerate 2,3-phosphomutase (rxn01106): (2R)-2-phosphoglycerate <=> (2R)-3-phosphoglycerate [cytoplasm]. Genes: peg.725. EC 5.4.2.11, 5.4.2.12
- Chorismate pyruvatemutase (rxn01256): chorismate => prephenate [cytoplasm]. Genes: peg.1098 or peg.1230. EC 5.4.99.5
- L-Lysine 2,3-aminomutase (rxn00321): L-lysine <=> (3S)-3,6-diaminohexanoate [cytoplasm]. Genes: peg.308. EC 5.4.3.2
- D-mannose 6-phosphate 1,6-phosphomutase (rxn01329): alpha-D-mannose 1-phosphate <=> alpha-D-mannose 6-phosphate [cytoplasm]. Genes: peg.709. EC 5.4.2.8, 5.4.2.2
- alpha-D-Glucose 1-phosphate 1,6-phosphomutase (rxn00704): D-glucose 6-phosphate <=> alpha-D-glucose 1-phosphate [cytoplasm]. EC 5.4.2.2, 5.4.2.5
- D-Glucosamine 1-phosphate 1,6-phosphomutase (rxn01485): alpha-D-glucosamine 6-phosphate <=> alpha-D-glucosamine 1-phosphate [cytoplasm]. Genes: peg.1395. EC 5.4.2.10
